Autophagy - animal - Carlito syrichta (Philippine tarsier)
KEGG pathway csyr04140
Organism: Carlito syrichta (Philippine tarsier) (Eukaryotes > Animals > Mammals > Primates)
Derived from the reference map by orthology, which does not show that the pathway is active here.
Class: Cellular Processes > Transport and catabolism

Autophagy (or macroautophagy) is a cellular catabolic pathway involving in protein degradation, organelle turnover, and non-selective breakdown of cytoplasmic components, which is evolutionarily conserved among eukaryotes and exquisitely regulated. This progress initiates with production of the autophagosome, a double-membrane intracellular structure of reticular origin that engulfs cytoplasmic contents and ultimately fuses with lysosomes for cargo degradation. Autophagy is regulated in response to extra- or intracellular stress and signals such as starvation, growth factor deprivation and ER stress. Constitutive level of autophagy plays an important role in cellular homeostasis and maintains quality control of essential cellular components.

Interactions and regulation (reference wiring, genes placed by orthology):
IGF1R activates IRS1/IRS4.
IGF1R indirectly activates HRAS group (HRAS, KRAS, NRAS, MRAS, RRAS, RRAS2).
IRS1/IRS4 activates PIK3CD group (PIK3CD, PIK3CA, PIK3CB, PIK3R1, PIK3R3).
PIK3CD group activates Phosphatidylinositol-3,4,5-trisphosphate by phosphorylation.
Phosphatidylinositol-3,4,5-trisphosphate activates PDPK1.
PDPK1 activates AKT1/AKT2/103254239 [AKT] by phosphorylation.
AKT1/AKT2/103254239 [AKT] inhibits the complex of TSC2 + TSC1 by phosphorylation.
The complex of TSC2 + TSC1 inhibits RHEB/103270389 [RHEB]/103272783 [RHEB].
RHEB/103270389 [RHEB]/103272783 [RHEB] activates the complex of RPTOR + DEPTOR + MTOR + AKT1S1 + MLST8.
The complex of RPTOR + DEPTOR + MTOR + AKT1S1 + MLST8 activates IGBP1 and RPS6KB2/RPS6KB1.
The complex of RPTOR + DEPTOR + MTOR + AKT1S1 + MLST8 inhibits ULK1/ULK2 and ATG13 by phosphorylation.
RPS6KB2/RPS6KB1 indirectly inhibits IRS1/IRS4.
IGBP1 activates PPP2CA/103261468 [PPP2C].
PPP2CA/103261468 [PPP2C] inhibits ULK1/ULK2 by dephosphorylation.
ULK1/ULK2 activates ATG2B/ATG2A, RB1CC1, ATG13, BECN1, AMBRA1 and SMCR8 by phosphorylation.
ULK1/ULK2 activates ATG14.
ULK1/ULK2 binds ATG101.
ATG13 activates ATG9A/ATG9B, ATG14 and VMP1.
ATG13 binds RB1CC1 and ATG101.
RB1CC1 activates ATG16L1/ATG16L2.
VMP1 activates BECN1.
BECN1 activates NRBF2 and PIK3C3.
NRBF2 activates PIK3C3.
PIK3C3 activates 1-Phosphatidyl-D-myo-inositol by phosphorylation.
ATG14 activates NRBF2.
ATG14 binds BECN1.
ATG2B/ATG2A binds WIPI1 group (WIPI1, WIPI2, WDR45B, WDR45).
WIPI1 group activates ATG16L1/ATG16L2.
AMBRA1 activates BECN1 by phosphorylation.
AMBRA1 activates TRAF6.
TRAF6 activates ULK1/ULK2 by ubiquitination.
HRAS group indirectly activates PDPK1.
HRAS group activates RAF1.
RAF1 activates MAP2K1/103251709 [MAP2K2] by phosphorylation.
MAP2K1/103251709 [MAP2K2] activates MAPK1/MAPK3 by phosphorylation.
MAPK1/MAPK3 activates the complex of TSC2 + TSC1 by phosphorylation.
PTEN inhibits Phosphatidylinositol-3,4,5-trisphosphate by dephosphorylation.
DEPTOR inhibits MTOR.
The complex of TBK1 + TANK activates SMCR8 by phosphorylation.
The complex of C9orf72 + SMCR8 activates RAB8A/RAB39B.
RAB8A/RAB39B binds GDP.
RAB8A/RAB39B binds GTP.
RAB8A/RAB39B activates SQSTM1.
103257041 [RAB1A] activates C9orf72.
C9orf72 binds ULK1/ULK2, ATG13 and RB1CC1.
HIF1A indirectly activates DDIT4 and 103254373 [BNIP3]/103270946 [BNIP3].
103254373 [BNIP3]/103270946 [BNIP3] inhibits RHEB/103270389 [RHEB]/103272783 [RHEB] and the complex of BCL2 + BCL2L1.
The complex of BCL2 + BCL2L1 inhibits BECN1.
DDIT4 activates the complex of TSC2 + TSC1.
PRKCD activates MAPK9/MAPK10/MAPK8.
MAPK9/MAPK10/MAPK8 inhibits the complex of BCL2 + BCL2L1 by phosphorylation.
The complex of RRAGA/103274903 [RRAGA_B] + RRAGD/RRAGC activates the complex of RPTOR + DEPTOR + MTOR + AKT1S1 + MLST8.
MLST8 binds MTOR.
CAMKK2 activates PRKAA1/PRKAA2 by phosphorylation.
PRKAA1/PRKAA2 activates the complex of TSC2 + TSC1 by phosphorylation.
PRKAA1/PRKAA2 inhibits RPTOR by phosphorylation.
RPTOR binds MTOR.
MAP3K7 activates PRKAA1/PRKAA2 by phosphorylation.
PRKACB/PRKACA inhibits PRKAA1/PRKAA2, ULK1/ULK2, ATG13 and GABARAP group (GABARAP, GABARAPL2, GABARAPL1, MAP1LC3C, MAP1LC3B) by phosphorylation.
PRKACB/PRKACA activates AKT1S1 by phosphorylation.
AKT1S1 inhibits MTOR and RPTOR.
103256992 [ITPR1] inhibits BECN1.
TP53INP2 activates VMP1 and GABARAP group.
STX17 activates ATG14.
SUPT20H activates ATG9A/ATG9B.
SH3GLB1 activates UVRAG and ATG9A/ATG9B.
UVRAG indirectly inhibits ATG14.
UVRAG activates RUBCN and BECN1.
RUBCN indirectly inhibits PIK3C3.
PRAP1 indirectly activates STK11.
STK11 activates PRKAA1/PRKAA2 by phosphorylation.
ERN1 indirectly activates MAPK9/MAPK10/MAPK8.
EIF2AK3 phosphorylates EIF2S1.
EIF2AK4 phosphorylates EIF2S1.
DAPK3/DAPK2/DAPK1 activates BECN1 by phosphorylation.
HMGB1/103275450 [HMGB1] activates BECN1.
PIK3R4 activates PIK3C3.
MTMR4/MTMR3 inhibits 1-Phosphatidyl-1D-myo-inositol 3-phosphate by dephosphorylation.
1-Phosphatidyl-1D-myo-inositol 3-phosphate activates WIPI1 group and ZFYVE1.
MTMR14 inhibits 1-Phosphatidyl-1D-myo-inositol 3-phosphate by dephosphorylation.
ATG7 activates ATG12/103271013 [ATG12] and GABARAP group.
ATG12/103271013 [ATG12] binds ATG5.
ATG10 activates ATG12/103271013 [ATG12].
ATG16L1/ATG16L2 binds the complex of ATG5 + ATG12/103271013 [ATG12].
RAB33B activates ATG16L1/ATG16L2.
The complex of ATG12/103271013 [ATG12] + ATG5 + ATG16L1/ATG16L2 activates ATG3.
The complex of ATG12/103271013 [ATG12] + ATG5 + ATG16L1/ATG16L2 indirectly activates GABARAP group.
ATG3 activates GABARAP group.
PRKCQ indirectly activates GABARAP group.
ATG4B group (ATG4B, ATG4D, ATG4C, ATG4A) activates GABARAP group.
CFLAR inhibits ATG3.
Phosphatidylethanolamine binds GABARAP group.
GABARAP group binds SQSTM1 group (SQSTM1, NBR1, OPTN, CALCOCO2, TAX1BP1, WDFY3).
SQSTM1 group binds UBA52 group (UBA52, RPS27A, UBB, 103274018 [RP-L40e], 110594692 [RP-L40e], 110596262 [RP-S27Ae], 103250595 [UBB_C]).
STX17 binds SNAP29.
SNAP29 binds VAMP8.
YKT6 binds SNAP29.
SNAP29 binds STX7.
GABARAP group binds EPG5, PLEKHM1, VPS11 group (VPS11, VPS16, VPS18, VPS33A, VPS39, VPS41), BIRC6 and GORASP2/GORASP1.
EPG5 binds RAB7A/RAB7B.
GORASP2/GORASP1 binds LAMP1/LAMP2.
VPS11 group binds RAB7A/RAB7B.
PLEKHM1 binds RAB7A/RAB7B.

Genes:
PRAP1 (103249260): proline-rich acidic protein 1 [K21250]
C9orf72 (103249321): guanine nucleotide exchange C9orf72 homolog [K23609]
VPS16 (103249362): vacuolar protein sorting-associated protein 16 homolog isoform X1 [K20180]
RRAS (103249780): ras-related protein R-Ras [K07829]
TSC2 (103250119): LOW QUALITY PROTEIN: tuberin [K07207]
HRAS (103250130): GTPase HRas isoform X1 [K02833]
VAMP8 (103250134): vesicle-associated membrane protein 8 [K08512]
DAPK3 (103250163): death-associated protein kinase 3 [K08803; EC 2.7.11.1]
ATG2B (103250165): autophagy-related protein 2 homolog B isoform X1 [K17906]
SUPT20H (103250323): transcription factor SPT20 homolog isoform X4 [K21245]
103250595: polyubiquitin-B isoform X1 [K08770]
WIPI1 (103250649): WD repeat domain phosphoinositide-interacting protein 1 [K17908]
TSC1 (103250930): hamartin isoform X1 [K07206]
ATG2A (103251110): autophagy-related protein 2 homolog A [K17906]
ATG4B (103251254): cysteine protease ATG4B isoform X1 [K08342; EC 3.4.22.-]
TANK (103251333): TRAF family member-associated NF-kappa-B activator [K12650]
RPS6KB2 (103251539): ribosomal protein S6 kinase beta-2 [K04688; EC 2.7.11.1]
PIK3CD (103251553): phosphatidylinositol 4,5-bisphosphate 3-kinase catalytic subunit delta isoform isoform X1 [K00922; EC 2.7.1.153]
103251709: dual specificity mitogen-activated protein kinase kinase 2 [K04369; EC 2.7.12.2]
MRAS (103251734): ras-related protein M-Ras [K07831]
UBA52 (103251854): ubiquitin-60S ribosomal protein L40 isoform X1 [K02927]
RPTOR (103251875): regulatory-associated protein of mTOR [K07204]
BCL2L1 (103252019): bcl-2-like protein 1 isoform X1 [K04570]
SQSTM1 (103252077): sequestosome-1 isoform X1 [K14381]
MAPK9 (103252280): mitogen-activated protein kinase 9 isoform X1 [K04440; EC 2.7.11.24]
MLST8 (103252726): target of rapamycin complex subunit LST8 isoform X2 [K08266]
PRKACB (103253311): cAMP-dependent protein kinase catalytic subunit beta isoform X2 [K04345; EC 2.7.11.11]
WDR45B (103253919): WD repeat domain phosphoinositide-interacting protein 3 isoform X1 [K22991]
103254239: RAC-gamma serine/threonine-protein kinase [K04456; EC 2.7.11.1]
103254373: BCL2/adenovirus E1B 19 kDa protein-interacting protein 3 [K15464]
ATG14 (103254413): LOW QUALITY PROTEIN: beclin 1-associated autophagy-related key regulator [K17889]
PRKAA1 (103254435): 5'-AMP-activated protein kinase catalytic subunit alpha-1 [K07198; EC 2.7.11.31]
HMGB1 (103255078): high mobility group protein B1 [K10802]
PRKAA2 (103255089): 5'-AMP-activated protein kinase catalytic subunit alpha-2 [K07198; EC 2.7.11.31]
MAPK10 (103255312): mitogen-activated protein kinase 10 isoform X1 [K04440; EC 2.7.11.24]
RRAGD (103255659): ras-related GTP-binding protein D [K16186]
RAB7B (103256046): ras-related protein Rab-7b [K07898]
PLEKHM1 (103256214): pleckstrin homology domain-containing family M member 1 [K23282]
LAMP1 (103256824): lysosome-associated membrane glycoprotein 1 [K06528]
103256992: inositol 1,4,5-triphosphate receptor type 1 [K04958]
103257041: ras-related protein Rab-1A [K07874]
ATG10 (103257457): ubiquitin-like-conjugating enzyme ATG10 [K17888]
IGF1R (103257652): insulin-like growth factor 1 receptor [K05087; EC 2.7.10.1]
AKT1 (103257728): LOW QUALITY PROTEIN: RAC-alpha serine/threonine-protein kinase [K04456; EC 2.7.11.1]
MAP1LC3C (103257915): microtubule-associated proteins 1A/1B light chain 3C [K10435]
AKT1S1 (103258093): proline-rich AKT1 substrate 1 [K16184]
NRBF2 (103258390): nuclear receptor-binding factor 2 isoform X1 [K21246]
NRAS (103259236): GTPase NRas [K07828]
IRS1 (103259285): insulin receptor substrate 1 [K16172]
SH3GLB1 (103259368): endophilin-B1 isoform X3 [K11248]
YKT6 (103259588): synaptobrevin homolog YKT6 isoform X1 [K08516]
MAP3K7 (103259721): mitogen-activated protein kinase kinase kinase 7 isoform X2 [K04427; EC 2.7.11.25]
DEPTOR (103259997): DEP domain-containing mTOR-interacting protein [K20402]
WIPI2 (103260005): WD repeat domain phosphoinositide-interacting protein 2 [K17908]
MTMR4 (103260041): myotubularin-related protein 4 [K18082; EC 3.1.3.48, 3.1.3.64, 3.1.3.95]
UVRAG (103260164): UV radiation resistance-associated gene protein isoform X1 [K21249]
103260944: cathepsin L1-like isoform X1 [K01365; EC 3.4.22.15]
103260950: cathepsin L1-like [K01365; EC 3.4.22.15]
STX7 (103260957): syntaxin-7 isoform X1 [K08488]
IGBP1 (103261199): immunoglobulin-binding protein 1 isoform X1 [K17606]
ATG9A (103261242): autophagy-related protein 9A isoform X2 [K17907]
MTMR3 (103261316): myotubularin-related protein 3 isoform X1 [K18082; EC 3.1.3.48, 3.1.3.64, 3.1.3.95]
103261468: serine/threonine-protein phosphatase 2A catalytic subunit beta isoform isoform X2 [K04382; EC 3.1.3.16]
VPS39 (103261853): vam6/Vps39-like protein isoform X1 [K20183]
STX17 (103261926): syntaxin-17 [K08491]
ATG7 (103262041): ubiquitin-like modifier-activating enzyme ATG7 [K08337]
MAP1LC3B (103262114): microtubule-associated proteins 1A/1B light chain 3B [K10435]
VPS33A (103262121): vacuolar protein sorting-associated protein 33A isoform X1 [K20182]
IRS4 (103262177): insulin receptor substrate 4 [K17446]
CAMKK2 (103262348): calcium/calmodulin-dependent protein kinase kinase 2 isoform X1 [K07359; EC 2.7.11.17]
PIK3R1 (103262537): phosphatidylinositol 3-kinase regulatory subunit alpha isoform X2 [K02649]
ERN1 (103262804): serine/threonine-protein kinase/endoribonuclease IRE1 [K08852; EC 2.7.11.1, 3.1.26.-]
DAPK2 (103263038): death-associated protein kinase 2 isoform X1 [K08803; EC 2.7.11.1]
GABARAP (103263234): gamma-aminobutyric acid receptor-associated protein [K08341]
TAX1BP1 (103263304): tax1-binding protein 1 isoform X1 [K21347]
KRAS (103263630): GTPase KRas isoform X2 [K07827]
TRAF6 (103263671): TNF receptor-associated factor 6 [K03175; EC 2.3.2.27]
RAF1 (103263745): RAF proto-oncogene serine/threonine-protein kinase isoform X3 [K04366; EC 2.7.11.1]
AKT2 (103263958): RAC-beta serine/threonine-protein kinase [K04456; EC 2.7.11.1]
BIRC6 (103264237): baculoviral IAP repeat-containing protein 6 [K10586; EC 2.3.2.23]
DAPK1 (103264444): death-associated protein kinase 1 isoform X2 [K08803; EC 2.7.11.1]
CALCOCO2 (103264735): calcium-binding and coiled-coil domain-containing protein 2 isoform X2 [K21348]
ULK2 (103264896): serine/threonine-protein kinase ULK2 [K08269; EC 2.7.11.1]
UBB (103264907): polyubiquitin-B [K08770]
EIF2AK3 (103264913): eukaryotic translation initiation factor 2-alpha kinase 3 [K08860; EC 2.7.11.1]
SMCR8 (103264921): guanine nucleotide exchange protein SMCR8 [K23611]
MAPK1 (103265435): mitogen-activated protein kinase 1 isoform X1 [K04371; EC 2.7.11.24]
PDPK1 (103265584): 3-phosphoinositide-dependent protein kinase 1 [K06276; EC 2.7.11.1]
ULK1 (103265752): serine/threonine-protein kinase ULK1 [K21357; EC 2.7.11.1]
WDR45 (103265782): WD repeat domain phosphoinositide-interacting protein 4 isoform X2 [K22991]
PRKCQ (103265966): protein kinase C theta type isoform X1 [K18052; EC 2.7.11.13]
RUBCN (103266049): run domain Beclin-1-interacting and cysteine-rich domain-containing protein isoform X1 [K19330]
PIK3R4 (103266086): phosphoinositide 3-kinase regulatory subunit 4 [K08333; EC 2.7.11.1]
PRKACA (103266092): cAMP-dependent protein kinase catalytic subunit alpha [K04345; EC 2.7.11.11]
PIK3CA (103266233): phosphatidylinositol 4,5-bisphosphate 3-kinase catalytic subunit alpha isoform [K00922; EC 2.7.1.153]
RRAGA (103266479): ras-related GTP-binding protein A [K16185]
VPS41 (103266510): vacuolar protein sorting-associated protein 41 homolog [K20184]
RRAGC (103266774): ras-related GTP-binding protein C isoform X1 [K16186]
EPG5 (103267387): ectopic P granules protein 5 homolog [K23883]
ATG16L1 (103267523): autophagy-related protein 16-1 isoform X1 [K17890]
ATG13 (103267779): autophagy-related protein 13 isoform X1 [K08331]
AMBRA1 (103267783): activating molecule in BECN1-regulated autophagy protein 1 [K17985]
NBR1 (103267878): next to BRCA1 gene 1 protein isoform X1 [K17987]
WDFY3 (103267902): WD repeat and FYVE domain-containing protein 3 [K22262]
PRKCD (103268097): protein kinase C delta type isoform X1 [K06068; EC 2.7.11.13]
PPP2CA (103268313): serine/threonine-protein phosphatase 2A catalytic subunit alpha isoform [K04382; EC 3.1.3.16]
ATG101 (103268439): autophagy-related protein 101 [K19730]
RB1CC1 (103268777): RB1-inducible coiled-coil protein 1 isoform X1 [K17589]
RAB33B (103268844): ras-related protein Rab-33B [K07920]
ATG5 (103269482): autophagy protein 5 isoform X1 [K08339]
RPS27A (103269634): ubiquitin-40S ribosomal protein S27a [K02977]
103270389: Ras homolog enriched in brain [K07208]
GABARAPL2 (103270391): gamma-aminobutyric acid receptor-associated protein-like 2 [K08341]
RRAS2 (103270410): ras-related protein R-Ras2 [K07830]
ATG4D (103270493): cysteine protease ATG4D [K08342; EC 3.4.22.-]
MTMR14 (103270574): myotubularin-related protein 14 isoform X1 [K18086; EC 3.1.3.64, 3.1.3.95]
RAB7A (103270690): ras-related protein Rab-7a isoform X1 [K07897; EC 3.6.5.2]
BECN1 (103270696): beclin-1 isoform X1 [K08334]
VPS11 (103270713): vacuolar protein sorting-associated protein 11 homolog [K20179]
ATG4C (103270860): cysteine protease ATG4C isoform X1 [K08342; EC 3.4.22.-]
103270946: BCL2/adenovirus E1B 19 kDa protein-interacting protein 3 [K15464]
103271013: ubiquitin-like protein ATG12 isoform X2 [K08336]
SNAP29 (103271340): synaptosomal-associated protein 29 isoform X1 [K08509]
GORASP2 (103271470): Golgi reassembly-stacking protein 2 isoform X1 [K26797]
TBK1 (103271912): serine/threonine-protein kinase TBK1 [K05410; EC 2.7.11.10]
ZFYVE1 (103272108): zinc finger FYVE domain-containing protein 1 isoform X1 [K17603]
PIK3R3 (103272136): phosphatidylinositol 3-kinase regulatory subunit gamma isoform X2 [K02649]
MTOR (103272291): serine/threonine-protein kinase mTOR [K07203; EC 2.7.11.1]
EIF2AK4 (103272339): eIF-2-alpha kinase GCN2 [K16196; EC 2.7.11.1]
ATG16L2 (103272562): autophagy-related protein 16-2 [K20868]
103272783: Ras homolog enriched in brain [K07208]
OPTN (103272809): optineurin isoform X1 [K19946]
HIF1A (103272922): hypoxia-inducible factor 1-alpha isoform X2 [K08268]
MAPK8 (103272968): mitogen-activated protein kinase 8 isoform X5 [K04440; EC 2.7.11.24]
CFLAR (103273363): CASP8 and FADD-like apoptosis regulator [K04724]
VMP1 (103273413): vacuole membrane protein 1 isoform X1 [K21248]
RPS6KB1 (103273417): ribosomal protein S6 kinase beta-1 isoform X1 [K04688; EC 2.7.11.1]
103274018: ubiquitin-60S ribosomal protein L40-like isoform X1 [K02927]
MAPK3 (103274188): mitogen-activated protein kinase 3 [K04371; EC 2.7.11.24]
103274243: cathepsin L1-like [K01365; EC 3.4.22.15]
103274244: cathepsin L1-like [K01365; EC 3.4.22.15]
103274246: cathepsin L1-like [K01365; EC 3.4.22.15]
103274261: cathepsin L1-like [K01365; EC 3.4.22.15]
PTEN (103274296): phosphatidylinositol 3,4,5-trisphosphate 3-phosphatase and dual-specificity protein phosphatase PTEN isoform X1 [K01110; EC 3.1.3.16, 3.1.3.48, 3.1.3.67]
EIF2S1 (103274470): eukaryotic translation initiation factor 2 subunit 1 [K03237]
BCL2 (103274703): apoptosis regulator Bcl-2 [K02161]
ATG4A (103274757): cysteine protease ATG4A isoform X1 [K08342; EC 3.4.22.-]
RAB39B (103274831): ras-related protein Rab-39B [K07925]
ATG12 (103274884): ubiquitin-like protein ATG12 isoform X2 [K08336]
103274903: Ras-related GTP-binding protein A/B [K16185]
CTSB (103275039): cathepsin B [K01363; EC 3.4.22.1]
DDIT4 (103275084): DNA damage-inducible transcript 4 protein isoform X1 [K08270]
LAMP2 (103275209): lysosome-associated membrane glycoprotein 2 isoform X1 [K06528]
ATG9B (103275300): autophagy-related protein 9B [K17907]
RHEB (103275306): GTP-binding protein Rheb [K07208]
VPS18 (103275328): vacuolar protein sorting-associated protein 18 homolog [K20181]
103275450: high mobility group protein B1-like isoform X1 [K10802]
GORASP1 (103275546): Golgi reassembly-stacking protein 1 isoform X1 [K26797]
PIK3C3 (103275750): phosphatidylinositol 3-kinase catalytic subunit type 3 isoform X1 [K00914; EC 2.7.1.137]
ATG3 (103275885): ubiquitin-like-conjugating enzyme ATG3 [K08343]
PIK3CB (103276054): phosphatidylinositol 4,5-bisphosphate 3-kinase catalytic subunit beta isoform isoform X2 [K00922; EC 2.7.1.153]
STK11 (103276207): serine/threonine-protein kinase STK11 [K07298; EC 2.7.11.1]
GABARAPL1 (103276258): gamma-aminobutyric acid receptor-associated protein-like 1 isoform X2 [K08341]
RAB8A (103276628): ras-related protein Rab-8A [K07901]
TP53INP2 (103276668): tumor protein p53-inducible nuclear protein 2 [K21247]
MAP2K1 (103277453): dual specificity mitogen-activated protein kinase kinase 1 [K04368; EC 2.7.12.2]
110594692: ubiquitin-like [K02927]
110596262: ubiquitin-40S ribosomal protein S27a-like [K02977]

Compounds on the reference map, across all species:
GDP; GTP; Phosphatidylethanolamine; 1-Phosphatidyl-D-myo-inositol; 1-Phosphatidyl-1D-myo-inositol 3-phosphate; Phosphatidylinositol-3,4,5-trisphosphate

Related pathways:
MAPK signaling pathway; Protein processing in endoplasmic reticulum; Lysosome; mTOR signaling pathway; AMPK signaling pathway; Insulin signaling pathway
